# Cell cycle organisation > cell cycle control > cyclin-dependent regulation

Organism: Cucumis sativus L.
Source: MapMan bin assignment (PLAZA 5.0)

Cell cycle organisation > cell cycle control > cyclin-dependent regulation > cyclin activities (43):
CsaV3_1G038950, CsaV3_1G046690, CsaV3_2G005220, CsaV3_2G016420, CsaV3_2G019680, CsaV3_2G026360, CsaV3_2G026460, CsaV3_2G028960, CsaV3_2G030100, CsaV3_2G031640, CsaV3_2G035200, CsaV3_3G010070, CsaV3_3G018270, CsaV3_3G046660, CsaV3_4G000140, CsaV3_4G004350, CsaV3_4G025170, CsaV3_4G029350, CsaV3_4G034710, CsaV3_4G034820, CsaV3_4G035020, CsaV3_4G037240, CsaV3_5G012990, CsaV3_5G014510, CsaV3_5G025710,
CsaV3_5G031850, CsaV3_6G006470, CsaV3_6G009080, CsaV3_6G012330, CsaV3_6G013630, CsaV3_6G034150, CsaV3_6G038250, CsaV3_6G038710, CsaV3_6G042870, CsaV3_6G043520, CsaV3_6G044060, CsaV3_6G045120, CsaV3_6G047810, CsaV3_7G008040, CsaV3_7G008310, CsaV3_7G023020, CsaV3_7G028110, CsaV3_7G032940

Cell cycle organisation > cell cycle control > cyclin-dependent regulation > cyclin-dependent protein kinase complex (13):
CsaV3_1G014150, CsaV3_2G002150, CsaV3_2G025350, CsaV3_5G035600, CsaV3_4G017320, CsaV3_1G004160, CsaV3_6G014430, CsaV3_4G013560, CsaV3_4G031270, CsaV3_5G030480, CsaV3_3G042560, CsaV3_7G016240, CsaV3_4G037650

Cell cycle organisation > cell cycle control > cyclin-dependent regulation > cyclin-dependent protein kinase inhibitor activities (21):
CsaV3_1G014250, CsaV3_1G031990, CsaV3_1G034090, CsaV3_1G042810, CsaV3_2G011460, CsaV3_2G024890, CsaV3_2G032750, CsaV3_3G011030, CsaV3_3G029910, CsaV3_3G034820, CsaV3_4G024290, CsaV3_4G024960, CsaV3_4G025140, CsaV3_4G027460, CsaV3_5G008200, CsaV3_5G027140, CsaV3_5G031210, CsaV3_5G035790, CsaV3_6G016910, CsaV3_7G008680, CsaV3_7G025920

Identifier: 13.1.1
Parent bin: Cell cycle organisation > cell cycle control
Child terms with annotated genes: Cell cycle organisation > cell cycle control > cyclin-dependent regulation > cyclin activities (43); Cell cycle organisation > cell cycle control > cyclin-dependent regulation > cyclin-dependent protein kinase complex (13); Cell cycle organisation > cell cycle control > cyclin-dependent regulation > cyclin-dependent protein kinase inhibitor activities (21)
